Photosynthesis > calvin cycle > ribulose-1,5-bisphosphat carboxylase/oxygenase (RuBisCo) activity > RuBisCo assembly > CPN60 chaperonin heterodimer
Carica papaya, MapMan bin assignment (PLAZA 5.0)

Identifier: 1.2.1.2.1
Parent bin: Photosynthesis > calvin cycle > ribulose-1,5-bisphosphat carboxylase/oxygenase (RuBisCo) activity > RuBisCo assembly
Child terms with annotated genes: Photosynthesis > calvin cycle > ribulose-1,5-bisphosphat carboxylase/oxygenase (RuBisCo) activity > RuBisCo assembly > CPN60 chaperonin heterodimer > subunit alpha (2); Photosynthesis > calvin cycle > ribulose-1,5-bisphosphat carboxylase/oxygenase (RuBisCo) activity > RuBisCo assembly > CPN60 chaperonin heterodimer > subunit beta (2)

Photosynthesis > calvin cycle > ribulose-1,5-bisphosphat carboxylase/oxygenase (RuBisCo) activity > RuBisCo assembly > CPN60 chaperonin heterodimer > subunit alpha (2):
- Cpa.g.sc30.160
- Cpa.g.sc65.23

Photosynthesis > calvin cycle > ribulose-1,5-bisphosphat carboxylase/oxygenase (RuBisCo) activity > RuBisCo assembly > CPN60 chaperonin heterodimer > subunit beta (2):
- Cpa.g.sc53.5
- Cpa.g.sc161.12
